# DDX25
Organism: Homo sapiens
Evidence: text mining, prediction, high-throughput screens or automatic expansion of pathway diagrams; not curated as such by hand
Identifier: Q9UHL0
Protein name: ATP-dependent RNA helicase DDX25

Text-mined or predicted regulation:
- Transcription factors without a cited paper, each regulates transcription of DDX25: CEBPA, CTCF, EGR1, HNF4A [PAZAR, DoRothEA confidence D]
- Phosphorylation at Ser252 by TBK1 [PhosphoNetworks]